Pathway: Galactose metabolism - Apteryx mantelli mantelli (North Island brown kiwi)
KEGG pathway aam00052
Organism: Apteryx mantelli mantelli (North Island brown kiwi) (Eukaryotes > Animals > Birds > Palaeognathae)
The steps and any description are KEGG's general ones. This genome's genes are matched to them by orthology.
Class: Metabolism > Carbohydrate metabolism

Galactose degradation, Leloir pathway, galactose => alpha-D-glucose-1P (module M00632, complete in this genome)
(1) D-Galactose <=> alpha-D-Galactose (R10619, EC 5.1.3.3). Catalysed by aldose 1-epimerase: GALM (106499744).
(2) alpha-D-Galactose => alpha-D-Galactose 1-phosphate. ATP + alpha-D-Galactose <=> ADP + alpha-D-Galactose 1-phosphate (R01092, EC 2.7.1.6). Catalysed by galactokinase: GALK1 (106483840).
(3) alpha-D-Galactose 1-phosphate + UDP-glucose <=> UDP-alpha-D-galactose + D-Glucose 1-phosphate. UDP-glucose + alpha-D-Galactose 1-phosphate <=> D-Glucose 1-phosphate + UDP-alpha-D-galactose (R00955, EC 2.7.7.12). Catalysed by UDPglucose--hexose-1-phosphate uridylyltransferase: GALT (106493682).
(4) UDP-alpha-D-galactose <=> UDP-glucose. UDP-glucose <=> UDP-alpha-D-galactose (R00291, EC 5.1.3.2). Catalysed by UDP-glucose 4-epimerase: GALE (106493306).

Further reactions
  D-Galactose <=> Galactitol. D-Galactose + NADH + H+ <=> Galactitol + NAD+ (R01093, EC 1.1.1.21). Catalysed by aldehyde reductase: 106488285, 106488287, 106488362, 106488549, 106488550, 106488552.
  D-Tagatose 6-phosphate <=> D-Tagatose 1,6-bisphosphate. D-Tagatose 6-phosphate + ATP <=> D-Tagatose 1,6-bisphosphate + ADP (R03236, EC 2.7.1.11). Catalysed by 6-phosphofructokinase 1: PFKP (106489973), 106491477, PFKL (106493717).
  D-Tagatose 6-phosphate <=> D-Tagatose 1,6-bisphosphate. CTP + D-Tagatose 6-phosphate <=> CDP + D-Tagatose 1,6-bisphosphate (R03237, EC 2.7.1.11). Catalysed by 6-phosphofructokinase 1: PFKP, 106491477, PFKL.
  D-Tagatose 6-phosphate <=> D-Tagatose 1,6-bisphosphate. UTP + D-Tagatose 6-phosphate <=> UDP + D-Tagatose 1,6-bisphosphate (R03238, EC 2.7.1.11). Catalysed by 6-phosphofructokinase 1: PFKP, 106491477, PFKL.
  D-Tagatose 6-phosphate <=> D-Tagatose 1,6-bisphosphate. ITP + D-Tagatose 6-phosphate <=> IDP + D-Tagatose 1,6-bisphosphate (R03239, EC 2.7.1.11). Catalysed by 6-phosphofructokinase 1: PFKP, 106491477, PFKL.
  D-Galactose <=> Galactitol. D-Galactose + NADPH + H+ <=> Galactitol + NADP+ (R01095, EC 1.1.1.21). Catalysed by aldehyde reductase: 106488285, 106488287, 106488362, 106488549, 106488550, 106488552.
  UDP-alpha-D-galactose => Lactose. UDP-alpha-D-galactose + D-Glucose <=> UDP + Lactose (R00503, EC 2.4.1.22). Catalysed by beta-1,4-galactosyltransferase 1: B4GALT1 (106486901); beta-1,4-galactosyltransferase 2: B4GALT2 (106484931).
  Lactose => alpha-D-Glucose + D-Galactose. Lactose + H2O <=> alpha-D-Glucose + D-Galactose (R01678, EC 3.2.1.108, 3.2.1.23). Catalysed by lactase-phlorizin hydrolase: LCT (106498455); beta-galactosidase: GLB1 (106488991).
  alpha-D-Glucose <=> alpha-D-Glucose 6-phosphate. ATP + alpha-D-Glucose <=> ADP + alpha-D-Glucose 6-phosphate (R01786, EC 2.7.1.1, 2.7.1.2). Catalysed by hexokinase: 106481982, 106486937, HKDC1 (106486946), 106490251, 106491593; glucokinase: GCK (106494575).
  alpha-D-Glucose 6-phosphate <=> alpha-D-Glucose. alpha-D-Glucose 6-phosphate + H2O <=> alpha-D-Glucose + Orthophosphate (R01788, EC 3.1.3.9). Catalysed by glucose-6-phosphatase: G6PC3 (106485031), G6PC (106491767), G6PC2 (106499300).
  alpha-D-Galactosyl-(1->3)-1D-myo-inositol <=> D-Galactose + myo-Inositol. alpha-D-Galactosyl-(1->3)-1D-myo-inositol + H2O <=> myo-Inositol + D-Galactose (R01194, EC 3.2.1.22). Catalysed by alpha-galactosidase: 106484973, GLA (106484974).
  Raffinose => Sucrose. Raffinose + H2O <=> D-Galactose + Sucrose (R01103, EC 3.2.1.22). Catalysed by alpha-galactosidase: 106484973, GLA.
  Sucrose => D-Glucose + D-Fructose. Sucrose + H2O <=> D-Fructose + D-Glucose (R00801, EC 3.2.1.20). Catalysed by alpha-glucosidase: 106487728; maltase-glucoamylase: 106494316, SI (106499607); lysosomal alpha-glucosidase: 106491310, 106500263; neutral alpha-glucosidase C: GANC (106498191).
  Melibiose => D-Galactose + D-Glucose. Melibiose + H2O <=> D-Galactose + D-Glucose (R01101, EC 3.2.1.22). Catalysed by alpha-galactosidase: 106484973, GLA.
  Stachyose => D-Galactose + Raffinose. Stachyose + H2O <=> Raffinose + D-Galactose (R03634, EC 3.2.1.22). Catalysed by alpha-galactosidase: 106484973, GLA.
  D-Gal alpha 1->6D-Gal alpha 1->6D-Glucose => Melibiose + D-Galactose. D-Gal alpha 1->6D-Gal alpha 1->6D-Glucose + H2O <=> D-Galactose + Melibiose (R05549, EC 3.2.1.22). Catalysed by alpha-galactosidase: 106484973, GLA.
  D-Glucose 1-phosphate <=> UDP-glucose. UTP + D-Glucose 1-phosphate <=> Diphosphate + UDP-glucose (R00289, EC 2.7.7.9). Catalysed by UTP--glucose-1-phosphate uridylyltransferase: UGP2 (106499930).
  D-Glucose 1-phosphate <=> alpha-D-Glucose 6-phosphate (R00959, EC 5.4.2.2). Catalysed by phosphoglucomutase: PGM1 (106487683); phosphoglucomutase / phosphopentomutase: PGM2 (106490181).
  3-beta-D-Galactosyl-sn-glycerol <=> Glycerol + D-Galactose. 3-beta-D-Galactosyl-sn-glycerol + H2O <=> D-Galactose + Glycerol (R01104, EC 3.2.1.22). Catalysed by alpha-galactosidase: 106484973, GLA.
  Epimelibiose <=> D-Mannose + D-Galactose. Epimelibiose + H2O <=> D-Mannose + D-Galactose (R01329, EC 3.2.1.22). Catalysed by alpha-galactosidase: 106484973, GLA.
  Melibiitol <=> D-Sorbitol + D-Galactose. Melibiitol + H2O <=> D-Sorbitol + D-Galactose (R02926, EC 3.2.1.22). Catalysed by alpha-galactosidase: 106484973, GLA.

Compounds on the reference map, across all species
UDP-glucose; D-Glucose; UDP-alpha-D-galactose; D-Fructose 6-phosphate; Sucrose; D-Fructose; D-Glucose 1-phosphate; Glycerone phosphate; Glycerol; D-Glyceraldehyde 3-phosphate; D-Galactose; myo-Inositol; D-Mannose; Lactose; alpha-D-Glucose; alpha-D-Galactose 1-phosphate; Raffinose; D-Glyceraldehyde; alpha-D-Glucose 6-phosphate; D-Sorbitol; D-Tagatose; D-Galactonate; alpha-D-Galactose; D-Tagatose 6-phosphate; D-Galactose 6-phosphate; N-Acetyl-D-galactosamine; 2-Dehydro-3-deoxy-D-galactonate; alpha-D-Galactosyl-(1->3)-1D-myo-inositol; 2-Dehydro-3-deoxy-6-phospho-D-galactonate; Stachyose; Galactitol; D-Galactosamine; D-Galactono-1,5-lactone; D-Galactono-1,4-lactone; UDP-alpha-D-galactofuranose; D-Tagatose 1,6-bisphosphate; Lactose 6'-phosphate; Melibiitol; Epimelibiose; 3-beta-D-Galactosyl-sn-glycerol; Melibiose; D-Gal alpha 1->6D-Gal alpha 1->6D-Glucose; Galactan; Galactitol 1-phosphate; N-Acetyl-D-galactosamine 6-phosphate; D-Galactosamine 6-phosphate

Modules complete in this genome
  Galactose degradation, Leloir pathway, galactose => alpha-D-glucose-1P (M00632)
  UDP-Gal biosynthesis, Gal => UDP-Gal (M00554)

Related pathways
  Glycolysis / Gluconeogenesis; Pentose phosphate pathway; Pentose and glucuronate interconversions; Fructose and mannose metabolism; Amino sugar and nucleotide sugar metabolism
